MapMan bin: Cytoskeleton organisation > actin and tubulin folding > post-CCT Tubulin folding pathway > TFC tubulin folding cofactors
Species: Coffea canephora
Database: MapMan bin assignment (PLAZA 5.0)
Identifier: 20.3.3.1
Parent bin: Cytoskeleton organisation > actin and tubulin folding > post-CCT Tubulin folding pathway
Child terms with annotated genes: Cytoskeleton organisation > actin and tubulin folding > post-CCT Tubulin folding pathway > TFC tubulin folding cofactors > cofactor (TFC-A) (1); Cytoskeleton organisation > actin and tubulin folding > post-CCT Tubulin folding pathway > TFC tubulin folding cofactors > cofactor (TFC-B) (1); Cytoskeleton organisation > actin and tubulin folding > post-CCT Tubulin folding pathway > TFC tubulin folding cofactors > cofactor (TFC-C) (1); Cytoskeleton organisation > actin and tubulin folding > post-CCT Tubulin folding pathway > TFC tubulin folding cofactors > cofactor (TFC-D) (1); Cytoskeleton organisation > actin and tubulin folding > post-CCT Tubulin folding pathway > TFC tubulin folding cofactors > cofactor (TFC-E) (1)

Cytoskeleton organisation > actin and tubulin folding > post-CCT Tubulin folding pathway > TFC tubulin folding cofactors > cofactor (TFC-A) (1):
Cc10_g08750

Cytoskeleton organisation > actin and tubulin folding > post-CCT Tubulin folding pathway > TFC tubulin folding cofactors > cofactor (TFC-B) (1):
Cc02_g19250

Cytoskeleton organisation > actin and tubulin folding > post-CCT Tubulin folding pathway > TFC tubulin folding cofactors > cofactor (TFC-C) (1):
- Cc07_g15080

Cytoskeleton organisation > actin and tubulin folding > post-CCT Tubulin folding pathway > TFC tubulin folding cofactors > cofactor (TFC-D) (1):
Cc02_g24170

Cytoskeleton organisation > actin and tubulin folding > post-CCT Tubulin folding pathway > TFC tubulin folding cofactors > cofactor (TFC-E) (1):
Cc10_g08740
